Organism: Psychrobacillus vulpis. Proteins placed by automatic annotation (unreviewed entries).

Sub-pathway: D-alanine from L-alanine
Step 1 of 1: alanine racemase (EC 5.1.1.1). Genes: alr (FG384_00455, A0A544TVK3)
  L-alanine = D-alanine [RHEA:20249]

Pathway: D-alanine biosynthesis (amino-acid biosynthesis) in Psychrobacillus vulpis.
